DIMBOA-glucoside degradation

Organism: Solanum lycopersicum
Source: LycoCyc Gramene table (computationally predicted pathway/genome database)

Reactions in order:
1. DIMBOA-β-D-glucoside + H2O => H+ + DIMBOA + β-D-glucopyranose (EC 3.2.1; RXN-7082)
   enzyme: Non-cyanogenic beta-glucosidase, encoded by SGN-U571983, SGN-U579962, SGN-U591768, SGN-U583154, SGN-U578536, SGN-U591793
   enzyme: Beta-glucosidase homolog, encoded by SGN-U583073
   enzyme: Periplasmic beta-glucosidase, encoded by SGN-U583339, SGN-U568564, SGN-U582965, SGN-U582966, SGN-U582065
   enzyme: Cyanogenic beta-glucosidase (Fragment), encoded by SGN-U579123, SGN-U590953, SGN-U577736, SGN-U580766

Genes (16): SGN-U571983, SGN-U583073, SGN-U583339, SGN-U568564, SGN-U579962, SGN-U591768, SGN-U582965, SGN-U579123, SGN-U583154, SGN-U578536, SGN-U591793, SGN-U582966, SGN-U582065, SGN-U590953, SGN-U577736, SGN-U580766

Identifier: PWY-4441
Pathway class: Metabolite Activation
Evidence in the reference record: computational

Summary (from the reference record of this pathway):
Cyclic hydroxamic acids and particularly their aglycone forms have been reported to be involved in the defense of plants against a wide range of pathogens and insects. The aglycone forms are autotoxic and are generally found stored in plants in their 2-O-β-D-glucoside form. The toxic aglycone is enzymatically released by the action of β-glucosidases (the origin of which can be from the compromised plant or the pathogen itself).
